# Cell cycle organisation > mitosis and meiosis > meiotic recombination > meiotic crossover > FIGL1-FLIP meiotic crossover regulator complex

Organism: Vanilla planifolia
Source: MapMan bin assignment (PLAZA 5.0)

Cell cycle organisation > mitosis and meiosis > meiotic recombination > meiotic crossover > FIGL1-FLIP meiotic crossover regulator complex > component FLIP (2):
HPP92_025560 HPP92_025559

Identifier: 13.3.5.5.5
Parent bin: Cell cycle organisation > mitosis and meiosis > meiotic recombination > meiotic crossover
Child terms with annotated genes: Cell cycle organisation > mitosis and meiosis > meiotic recombination > meiotic crossover > FIGL1-FLIP meiotic crossover regulator complex > component FLIP (2)
